A KEGG organism pathway
Organism: Nymphaea colorata (blue-petal water lily) (Eukaryotes > Plants > Basal angiosperms > Water-lily family)
Projected from a reference pathway through KEGG orthologs, so not all of it need apply to this organism.

[Reaction sequence 1]
Step 1: GTP => 2,5-Diamino-6-(5-phospho-D-ribosylamino)pyrimidin-4(3H)-one. GTP + 4 H2O <=> Formate + 2,5-Diamino-6-(5-phospho-D-ribosylamino)pyrimidin-4(3H)-one + 2 Orthophosphate (R00425, EC 3.5.4.25). Catalysed by 3,4-dihydroxy 2-butanone 4-phosphate synthase / GTP cyclohydrolase II: 116262100, 116255133, 116259090.
Step 2: 2,5-Diamino-6-(5-phospho-D-ribosylamino)pyrimidin-4(3H)-one => 5-Amino-6-(5'-phosphoribosylamino)uracil. 2,5-Diamino-6-(5-phospho-D-ribosylamino)pyrimidin-4(3H)-one + H2O <=> 5-Amino-6-(5'-phosphoribosylamino)uracil + Ammonia (R03459, EC 3.5.4.26). Catalysed by diaminohydroxyphosphoribosylaminopyrimidine deaminase / 5-amino-6-(5-phosphoribosylamino)uracil reductase: 116251321, 116265662.
Step 3: 5-Amino-6-(5'-phosphoribosylamino)uracil => 5-Amino-6-(5'-phospho-D-ribitylamino)uracil. 5-Amino-6-(5'-phospho-D-ribitylamino)uracil + NADP+ <=> 5-Amino-6-(5'-phosphoribosylamino)uracil + NADPH + H+ (R03458, EC 1.1.1.193). Catalysed by diaminohydroxyphosphoribosylaminopyrimidine deaminase / 5-amino-6-(5-phosphoribosylamino)uracil reductase: 116251321, 116265662.
Step 4: 5-Amino-6-(5'-phospho-D-ribitylamino)uracil => 5-Amino-6-(1-D-ribitylamino)uracil. 5-Amino-6-(5'-phospho-D-ribitylamino)uracil + H2O <=> 5-Amino-6-(1-D-ribitylamino)uracil + Orthophosphate (R07280, EC 3.1.3.104). Catalysed by FMN hydrolase / 5-amino-6-(5-phospho-D-ribitylamino)uracil phosphatase: 116250126; 5-amino-6-(5-phospho-D-ribitylamino)uracil phosphatase: 116266415.
Step 5: New starting compound: D-Ribulose 5-phosphate => L-3,4-Dihydroxybutan-2-one 4-phosphate. D-Ribulose 5-phosphate <=> L-3,4-Dihydroxybutan-2-one 4-phosphate + Formate (R07281, EC 4.1.99.12). Catalysed by 3,4-dihydroxy 2-butanone 4-phosphate synthase / GTP cyclohydrolase II: 116262100, 116255133, 116259090.
Step 6: 5-Amino-6-(1-D-ribitylamino)uracil + L-3,4-Dihydroxybutan-2-one 4-phosphate => 6,7-Dimethyl-8-(D-ribityl)lumazine. 5-Amino-6-(1-D-ribitylamino)uracil + L-3,4-Dihydroxybutan-2-one 4-phosphate <=> 6,7-Dimethyl-8-(D-ribityl)lumazine + 2 H2O + Orthophosphate (R04457, EC 2.5.1.78). Catalysed by 6,7-dimethyl-8-ribityllumazine synthase: 116248854.
Step 7: 6,7-Dimethyl-8-(D-ribityl)lumazine => Riboflavin. 2 6,7-Dimethyl-8-(D-ribityl)lumazine <=> Riboflavin + 5-Amino-6-(1-D-ribitylamino)uracil (R00066, EC 2.5.1.9). Catalysed by riboflavin synthase: 116245834.
Step 8: Riboflavin => FMN. ATP + Riboflavin <=> ADP + FMN (R00549, EC 2.7.1.26). Catalysed by riboflavin kinase / FMN hydrolase: 116253715, 116265510.
Step 9: FMN => FAD. ATP + FMN <=> Diphosphate + FAD (R00161, EC 2.7.7.2). Catalysed by FAD synthetase: 116256163.

[Further reactions]
FMN => Riboflavin. FMN + H2O <=> Riboflavin + Orthophosphate (R00548, EC 3.1.3.102, 3.1.3.2). Catalysed by tartrate-resistant acid phosphatase type 5: 116263286; FMN hydrolase / 5-amino-6-(5-phospho-D-ribitylamino)uracil phosphatase: 116250126; riboflavin kinase / FMN hydrolase: 116253715, 116265510.
FAD => FMN. FAD + H2O <=> AMP + FMN (R00160, EC 3.6.1.18, 3.6.1.9). Catalysed by ectonucleotide pyrophosphatase/phosphodiesterase family member 1/3: 116256814; ADP-ribose/FAD diphosphatase: 116260270.
Prenol => Dimethylallyl phosphate. Prenol + ATP <=> Dimethylallyl phosphate + ADP (R12897, EC 2.7.1.-). Catalysed by hydroxyethylthiazole kinase: 116253589.

This pathway is Riboflavin metabolism - Nymphaea colorata (blue-petal water lily).
KEGG pathway ncol00740
Class: Metabolism > Metabolism of cofactors and vitamins

[Modules complete in this genome]
Riboflavin biosynthesis, plants and bacteria, GTP => riboflavin/FMN/FAD (M00125)
